Organism: Hordeum vulgare
Source: MapMan bin assignment (PLAZA 5.0)

Genes assigned to this bin (11):
Horvu_MOREX_1H01G321100, Horvu_MOREX_6H01G407300, Horvu_MOREX_5H01G593500, Horvu_MOREX_7H01G441600, Horvu_MOREX_1H01G449100, Horvu_MOREX_7H01G133400, Horvu_MOREX_3H01G200800, Horvu_MOREX_4H01G115600, Horvu_MOREX_7H01G471100, Horvu_MOREX_3H01G546600, Horvu_MOREX_2H01G010400

MapMan bin: Vesicle trafficking > endocytic trafficking > ubiquitylated cargo adaptation > ubiquitin adaptor protein (TOL)
Identifier: 22.4.3.1
Parent bin: Vesicle trafficking > endocytic trafficking > ubiquitylated cargo adaptation
